# Vesicle trafficking > exocytic trafficking > Exocyst complex > component SEC15

Organism: Oryza sativa Kitaake
Source: MapMan bin assignment (PLAZA 5.0)

Genes assigned to this bin (3):
- OsKitaake10g095900
- OsKitaake01g163500
- OsKitaake03g049300

Identifier: 22.5.1.7
Parent bin: Vesicle trafficking > exocytic trafficking > Exocyst complex
